TRNA-queuosine biosynthesis in Maribacter cobaltidurans

Class: tRNA modification. Proteins placed by automatic annotation (unreviewed entries).

Member: tRNA-guanosine(34) preQ1 transglycosylase (EC 2.4.2.29). Genes: tgt (CJ263_01300, A0A223VAV5)
  7-aminomethyl-7-carbaguanine + guanosine(34) in tRNA = 7-aminomethyl-7-carbaguanosine(34) in tRNA + guanine [RHEA:24104]
Member: S-adenosylmethionine:tRNA ribosyltransferase-isomerase (EC 2.4.99.17). Genes: queA (CJ263_13395, A0A223VBW2)
  7-aminomethyl-7-carbaguanosine(34) in tRNA + S-adenosyl-L-methionine = epoxyqueuosine(34) in tRNA + adenine + L-methionine + 2 H(+) [RHEA:32155]
Member: epoxyqueuosine reductase (EC 1.17.99.6). Genes: queG (CJ263_04210, A0A223VBA8)
  epoxyqueuosine(34) in tRNA + AH2 = queuosine(34) in tRNA + A + H2O [RHEA:32159]
